MapMan bin: Photosynthesis > photophosphorylation > photosystem II > assembly > assembly factor (LPA2)
Species: Chenopodium quinoa
Database: MapMan bin assignment (MapMan store resource 546)
Identifier: 1.1.1.3.2
Parent bin: Photosynthesis > photophosphorylation > photosystem II > assembly

Genes assigned to this bin (2):
- aur62035102-ra
- aur62016183-ra
